Glycerophospholipid metabolism in Solemya elarraichensis gill symbiont
Subsystem of EMBL GEMs Solemya elarraichensis gill symbiont, a genome-scale metabolic model of Solemya elarraichensis gill symbiont. It holds 133 reactions and 15 genes.
The model file names no subsystems; reactions are grouped by the subsystem or pathway that their identifiers have in BiGG, VMH, KEGG or MetaCyc, so a group may be only a fragment of its pathway.

1. Acyl-(acyl carrier protein):phosphate acyltransferase (C12:0)
   Dodecanoyl-ACP (n-C12:0ACP) + H+ + Phosphate => Acyl carrier protein + Dodecanoly-phosphate (n-C12:0)  (cytosol)
   Genes: WP_078487873.1 or (WP_078487873.1 and WP_078487875.1)

2. Acyl-phosphate:glycerol-3-phosphate acyltransferase (C12:0)
   Dodecanoly-phosphate (n-C12:0) + Glycerol 3-phosphate => 1-dodecanoyl-sn-glycerol 3-phosphate + H+ + Phosphate  (cytosol)
   Genes: WP_078486153.1

3. 1-tetradecanoyl-sn-glycerol 3-phosphate O-acyltransferase (n-C12:0), EC 2.3.1.51
   1-dodecanoyl-sn-glycerol 3-phosphate + Dodecanoyl-ACP (n-C12:0ACP) => Acyl carrier protein + 1,2-didodecanoyl-sn-glycerol 3-phosphate  (cytosol)
   Genes: WP_078485795.1

4. CDP-diacylglycerol synthetase (n-C12:0), EC 2.7.7.41
   CTP + H+ + 1,2-didodecanoyl-sn-glycerol 3-phosphate => CDP-1,2-didodecanoylglycerol + Diphosphate  (cytosol)
   Genes: WP_078486229.1

5. Phosphatidylglycerol synthase (n-C12:0), EC 2.7.8.5
   CDP-1,2-didodecanoylglycerol + Glycerol 3-phosphate => CMP + H+ + Phosphatidylglycerophosphate (didodecanoyl, n-C12:0)  (cytosol)
   Genes: WP_078488213.1 or WP_078488225.1

6. Phosphatidylglycerol phosphate phosphatase (n-C14:0), EC 3.1.3.27
   H2O + Phosphatidylglycerophosphate (didodecanoyl, n-C12:0) => Phosphatidylglycerol (didodecanoyl, n-C12:0) + Phosphate  (cytosol)
   Genes: WP_078486529.1

7. Phosphatidylserine syntase (n-C12:0), EC 2.7.8.8
   CDP-1,2-didodecanoylglycerol + L-Serine => CMP + H+ + Phosphatidylserine (didodecanoyl, n-C12:0)  (cytosol)
   Genes: WP_078488142.1

8. Phosphatidylserine decarboxylase (n-C12:0), EC 4.1.1.65
   H+ + Phosphatidylserine (didodecanoyl, n-C12:0) => CO2 + Phosphatidylethanolamine (didodecanoyl, n-C12:0)  (cytosol)
   Genes: WP_078488298.1

9. Acylphosphatase (C12:0)
   Dodecanoly-phosphate (n-C12:0) + H2O => Dodecanoate (n-C12:0) + 2 H+ + Phosphate  (cytosol)
   Genes: WP_078487140.1

10. 2-acyl-glycerophospho-ethanolamine acyltransferase (n-C12:0)
   2-Acyl-sn-glycero-3-phosphoethanolamine (n-C12:0) + ATP + Dodecanoate (n-C12:0) => AMP + Phosphatidylethanolamine (didodecanoyl, n-C12:0) + Diphosphate  (cytosol)
   Genes: WP_078486167.1

11. 2-acyl-glycerophospho-glycerol acyltransferase (n-C12:0)
   2-Acyl-sn-glycero-3-phosphoglycerol (n-C12:0) + ATP + Dodecanoate (n-C12:0) => AMP + Phosphatidylglycerol (didodecanoyl, n-C12:0) + Diphosphate  (cytosol)
   Genes: WP_078486167.1

12. Acyl-(acyl carrier protein):phosphate acyltransferase (C14:0)
   H+ + Myristoyl-ACP (n-C14:0ACP) + Phosphate => Acyl carrier protein + Tetradecanoyl-phosphate (n-C14:0)  (cytosol)
   Genes: WP_078487873.1 or (WP_078487873.1 and WP_078487875.1)

13. Acyl-phosphate:glycerol-3-phosphate acyltransferase (C14:0)
   Glycerol 3-phosphate + Tetradecanoyl-phosphate (n-C14:0) => 1-tetradecanoyl-sn-glycerol 3-phosphate + H+ + Phosphate  (cytosol)
   Genes: WP_078486153.1

14. 1-tetradecanoyl-sn-glycerol 3-phosphate O-acyltransferase (n-C14:0), EC 2.3.1.51
   1-tetradecanoyl-sn-glycerol 3-phosphate + Myristoyl-ACP (n-C14:0ACP) => Acyl carrier protein + 1,2-ditetradecanoyl-sn-glycerol 3-phosphate  (cytosol)
   Genes: WP_078485795.1

15. CDP-diacylglycerol synthetase (n-C14:0), EC 2.7.7.41
   CTP + H+ + 1,2-ditetradecanoyl-sn-glycerol 3-phosphate => CDP-1,2-ditetradecanoylglycerol + Diphosphate  (cytosol)

16. Phosphatidylglycerol synthase (n-C14:0)
   CDP-1,2-ditetradecanoylglycerol + Glycerol 3-phosphate => CMP + H+ + Phosphatidylglycerophosphate (ditetradecanoyl, n-C14:0)  (cytosol)
   Genes: WP_078488213.1

17. Phosphatidylglycerol phosphate phosphatase (n-C14:0)
   H2O + Phosphatidylglycerophosphate (ditetradecanoyl, n-C14:0) => Phosphatidylglycerol (ditetradecanoyl, n-C14:0) + Phosphate  (cytosol)
   Genes: WP_078486529.1

18. Acylphosphatase (C14:0)
   H2O + Tetradecanoyl-phosphate (n-C14:0) => 2 H+ + Phosphate + Tetradecanoate (n-C14:0)  (cytosol)
   Genes: WP_078487140.1

19. 2-acyl-glycerophospho-ethanolamine acyltransferase (n-C14:0)
   2-Acyl-sn-glycero-3-phosphoethanolamine (n-C14:0) + ATP + Tetradecanoate (n-C14:0) => AMP + Phosphatidylethanolamine (ditetradecanoyl, n-C14:0) + Diphosphate  (cytosol)
   Genes: WP_078486167.1

20. 2-acyl-glycerophospho-glycerol acyltransferase (n-C14:0)
   2-Acyl-sn-glycero-3-phosphoglycerol (n-C14:0) + ATP + Tetradecanoate (n-C14:0) => AMP + Phosphatidylglycerol (ditetradecanoyl, n-C14:0) + Diphosphate  (cytosol)
   Genes: WP_078486167.1

21. Acyl-(acyl carrier protein):phosphate acyltransferase (C14:1)
   H+ + Phosphate + Cis-tetradec-7-enoyl-[acyl-carrier protein] (n-C14:1) => Acyl carrier protein + Tetradecanoyl-phosphate (n-C14:1)  (cytosol)
   Genes: WP_078487873.1 or (WP_078487873.1 and WP_078487875.1)

22. Acyl-phosphate:glycerol-3-phosphate acyltransferase (C14:1)
   Glycerol 3-phosphate + Tetradecanoyl-phosphate (n-C14:1) => 1-tetradec-7-enoyl-sn-glycerol 3-phosphate + H+ + Phosphate  (cytosol)
   Genes: WP_078486153.1

23. 1-tetradec-7-enoyl-sn-glycerol 3-phosphate O-acyltransferase (n-C14:1), EC 2.3.1.51
   1-tetradec-7-enoyl-sn-glycerol 3-phosphate + Cis-tetradec-7-enoyl-[acyl-carrier protein] (n-C14:1) => Acyl carrier protein + 1,2-ditetradec-7-enoyl-sn-glycerol 3-phosphate  (cytosol)
   Genes: WP_078485795.1

24. CDP-diacylglycerol synthetase (n-C14:1), EC 2.7.7.41
   CTP + H+ + 1,2-ditetradec-7-enoyl-sn-glycerol 3-phosphate => CDP-1,2-ditetradec-7-enoylglycerol + Diphosphate  (cytosol)

25. Phosphatidylglycerol synthase (n-C14:1)
   CDP-1,2-ditetradec-7-enoylglycerol + Glycerol 3-phosphate => CMP + H+ + Phosphatidylglycerophosphate (ditetradec-7-enoyl, n-C14:1)  (cytosol)
   Genes: WP_078488213.1

26. Phosphatidylglycerol phosphate phosphatase (n-C14:1)
   H2O + Phosphatidylglycerophosphate (ditetradec-7-enoyl, n-C14:1) => Phosphatidylglycerol (ditetradec-7-enoyl, n-C14:1) + Phosphate  (cytosol)
   Genes: WP_078486529.1

27. Acylphosphatase (C14:1)
   H2O + Tetradecanoyl-phosphate (n-C14:1) => 2 H+ + Phosphate + Tetradecenoate (n-C14:1)  (cytosol)
   Genes: WP_078487140.1

28. 2-acyl-glycerophospho-ethanolamine acyltransferase (n-C14:1)
   2-Acyl-sn-glycero-3-phosphoethanolamine (n-C14:1) + ATP + Tetradecenoate (n-C14:1) => AMP + Phosphatidylethanolamine (ditetradec-7-enoyl, n-C14:1) + Diphosphate  (cytosol)
   Genes: WP_078486167.1

29. 2-acyl-glycerophospho-glycerol acyltransferase (n-C14:1)
   2-Acyl-sn-glycero-3-phosphoglycerol (n-C14:1) + ATP + Tetradecenoate (n-C14:1) => AMP + Phosphatidylglycerol (ditetradec-7-enoyl, n-C14:1) + Diphosphate  (cytosol)
   Genes: WP_078486167.1

30. Acyl-(acyl carrier protein):phosphate acyltransferase (C16:0)
   H+ + Palmitoyl-ACP (n-C16:0ACP) + Phosphate => Acyl carrier protein + Hexadecanoyl-phosphate (n-C16:0)  (cytosol)
   Genes: WP_078487873.1 or (WP_078487873.1 and WP_078487875.1)

31. Acyl-phosphate:glycerol-3-phosphate acyltransferase (C16:0)
   Glycerol 3-phosphate + Hexadecanoyl-phosphate (n-C16:0) => 1-hexadecanoyl-sn-glycerol 3-phosphate + H+ + Phosphate  (cytosol)
   Genes: WP_078486153.1

32. 1-hexadecanoyl-sn-glycerol 3-phosphate O-acyltransferase (n-C16:0), EC 2.3.1.51
   1-hexadecanoyl-sn-glycerol 3-phosphate + Palmitoyl-ACP (n-C16:0ACP) => Acyl carrier protein + 1,2-dihexadecanoyl-sn-glycerol 3-phosphate  (cytosol)
   Genes: WP_078485795.1

33. CDP-diacylglycerol synthetase (n-C16:0), EC 2.7.7.41
   CTP + H+ + 1,2-dihexadecanoyl-sn-glycerol 3-phosphate => CDP-1,2-dihexadecanoylglycerol + Diphosphate  (cytosol)
   Genes: WP_078486229.1

34. Phosphatidylglycerol synthase (n-C16:0), EC 2.7.8.5
   CDP-1,2-dihexadecanoylglycerol + Glycerol 3-phosphate => CMP + H+ + Phosphatidylglycerophosphate (dihexadecanoyl, n-C16:0)  (cytosol)
   Genes: WP_078488213.1 or WP_078488225.1

35. Phosphatidylglycerol phosphate phosphatase (n-C16:0), EC 3.1.3.27
   H2O + Phosphatidylglycerophosphate (dihexadecanoyl, n-C16:0) => Phosphatidylglycerol (dihexadecanoyl, n-C16:0) + Phosphate  (cytosol)
   Genes: WP_078486529.1

36. Phosphatidylserine syntase (n-C16:0), EC 2.7.8.8
   CDP-1,2-dihexadecanoylglycerol + L-Serine => CMP + H+ + Phosphatidylserine (dihexadecanoyl, n-C16:0)  (cytosol)
   Genes: WP_078488142.1

37. Phosphatidylserine decarboxylase (n-C16:0), EC 4.1.1.65
   H+ + Phosphatidylserine (dihexadecanoyl, n-C16:0) => CO2 + Phosphatidylethanolamine (dihexadecanoyl, n-C16:0)  (cytosol)
   Genes: WP_078488298.1

38. Acylphosphatase (C16:0)
   H2O + Hexadecanoyl-phosphate (n-C16:0) => 2 H+ + Hexadecanoate (n-C16:0) + Phosphate  (cytosol)
   Genes: WP_078487140.1

39. 2-acyl-glycerophospho-ethanolamine acyltransferase (n-C16:0), EC 2.3.1.40
   2-Acyl-sn-glycero-3-phosphoethanolamine (n-C16:0) + ATP + Hexadecanoate (n-C16:0) => AMP + Phosphatidylethanolamine (dihexadecanoyl, n-C16:0) + Diphosphate  (cytosol)
   Genes: WP_078486167.1

40. 2-acyl-glycerophospho-glycerol acyltransferase (n-C16:0)
   2-Acyl-sn-glycero-3-phosphoglycerol (n-C16:0) + ATP + Hexadecanoate (n-C16:0) => AMP + Phosphatidylglycerol (dihexadecanoyl, n-C16:0) + Diphosphate  (cytosol)
   Genes: WP_078486167.1

41. Acyl-(acyl carrier protein):phosphate acyltransferase (C16:1)
   H+ + Cis-hexadec-9-enoyl-[acyl-carrier protein] (n-C16:1) + Phosphate => Acyl carrier protein + Hexadecanoyl-phosphate (n-C16:1)  (cytosol)
   Genes: WP_078487873.1 or (WP_078487873.1 and WP_078487875.1)

42. Acyl-phosphate:glycerol-3-phosphate acyltransferase (C16:1)
   Glycerol 3-phosphate + Hexadecanoyl-phosphate (n-C16:1) => 1-hexadec-9-enoyl-sn-glycerol 3-phosphate + H+ + Phosphate  (cytosol)
   Genes: WP_078486153.1

43. 1-hexadec-7-enoyl-sn-glycerol 3-phosphate O-acyltransferase (n-C16:1), EC 2.3.1.51
   1-hexadec-9-enoyl-sn-glycerol 3-phosphate + Cis-hexadec-9-enoyl-[acyl-carrier protein] (n-C16:1) => Acyl carrier protein + 1,2-dihexadec-9-enoyl-sn-glycerol 3-phosphate  (cytosol)
   Genes: WP_078485795.1

44. CDP-diacylglycerol synthetase (n-C16:1), EC 2.7.7.41
   CTP + H+ + 1,2-dihexadec-9-enoyl-sn-glycerol 3-phosphate => CDP-1,2-dihexadec-9-enoylglycerol + Diphosphate  (cytosol)
   Genes: WP_078486229.1

45. Phosphatidylglycerol synthase (n-C16:1), EC 2.7.8.5
   CDP-1,2-dihexadec-9-enoylglycerol + Glycerol 3-phosphate => CMP + H+ + Phosphatidylglycerophosphate (dihexadec-9-enoyl, n-C16:1)  (cytosol)
   Genes: WP_078488213.1 or WP_078488225.1

46. Phosphatidylglycerol phosphate phosphatase (n-C16:1), EC 3.1.3.27
   H2O + Phosphatidylglycerophosphate (dihexadec-9-enoyl, n-C16:1) => Phosphatidylglycerol (dihexadec-9-enoyl, n-C16:1) + Phosphate  (cytosol)
   Genes: WP_078486529.1

47. Phosphatidylserine syntase (n-C16:1), EC 2.7.8.8
   CDP-1,2-dihexadec-9-enoylglycerol + L-Serine => CMP + H+ + Phosphatidylserine (dihexadec-9-enoyl, n-C16:1)  (cytosol)
   Genes: WP_078488142.1

48. Phosphatidylserine decarboxylase (n-C16:1), EC 4.1.1.65
   H+ + Phosphatidylserine (dihexadec-9-enoyl, n-C16:1) => CO2 + Phosphatidylethanolamine (dihexadec-9enoyl, n-C16:1)  (cytosol)
   Genes: WP_078488298.1

49. Acylphosphatase (C16:1)
   H2O + Hexadecanoyl-phosphate (n-C16:1) => 2 H+ + Hexadecenoate (n-C16:1) + Phosphate  (cytosol)
   Genes: WP_078487140.1

50. Acyl-(acyl carrier protein):phosphate acyltransferase (C18:0)
   H+ + Octadecanoyl-ACP (n-C18:0ACP) + Phosphate => Acyl carrier protein + Octadecanoyl-phosphate (n-C18:0)  (cytosol)
   Genes: WP_078487873.1 or (WP_078487873.1 and WP_078487875.1)

51. Acyl-phosphate:glycerol-3-phosphate acyltransferase (C18:0)
   Glycerol 3-phosphate + Octadecanoyl-phosphate (n-C18:0) => 1-octadecanoyl-sn-glycerol 3-phosphate + H+ + Phosphate  (cytosol)
   Genes: WP_078486153.1

52. 1-octadecanoyl-sn-glycerol 3-phosphate O-acyltransferase (n-C18:0), EC 2.3.1.51
   1-octadecanoyl-sn-glycerol 3-phosphate + Octadecanoyl-ACP (n-C18:0ACP) => Acyl carrier protein + 1,2-dioctadecanoyl-sn-glycerol 3-phosphate  (cytosol)
   Genes: WP_078485795.1

53. CDP-diacylglycerol synthetase (n-C18:0), EC 2.7.7.41
   CTP + H+ + 1,2-dioctadecanoyl-sn-glycerol 3-phosphate => CDP-1,2-dioctadecanoylglycerol + Diphosphate  (cytosol)
   Genes: WP_078486229.1

54. Phosphatidylglycerol synthase (n-C18:0), EC 2.7.8.5
   CDP-1,2-dioctadecanoylglycerol + Glycerol 3-phosphate => CMP + H+ + Phosphatidylglycerophosphate (dioctadecanoyl, n-C18:0)  (cytosol)
   Genes: WP_078488213.1 or WP_078488225.1

55. Phosphatidylglycerol phosphate phosphatase (n-C18:0), EC 3.1.3.27
   H2O + Phosphatidylglycerophosphate (dioctadecanoyl, n-C18:0) => Phosphatidylglycerol (dioctadecanoyl, n-C18:0) + Phosphate  (cytosol)
   Genes: WP_078486529.1

56. Phosphatidylserine syntase (n-C18:0), EC 2.7.8.8
   CDP-1,2-dioctadecanoylglycerol + L-Serine => CMP + H+ + Phosphatidylserine (dioctadecanoyl, n-C18:0)  (cytosol)
   Genes: WP_078488142.1

57. Phosphatidylserine decarboxylase (n-C18:0), EC 4.1.1.65
   H+ + Phosphatidylserine (dioctadecanoyl, n-C18:0) => CO2 + Phosphatidylethanolamine (dioctadecanoyl, n-C18:0)  (cytosol)
   Genes: WP_078488298.1

58. Acylphosphatase (C18:0)
   H2O + Octadecanoyl-phosphate (n-C18:0) => 2 H+ + Octadecanoate (n-C18:0) + Phosphate  (cytosol)
   Genes: WP_078487140.1

59. 2-acyl-glycerophospho-ethanolamine acyltransferase (n-C18:0), EC 2.3.1.40
   2-Acyl-sn-glycero-3-phosphoethanolamine (n-C18:0) + ATP + Octadecanoate (n-C18:0) => AMP + Phosphatidylethanolamine (dioctadecanoyl, n-C18:0) + Diphosphate  (cytosol)
   Genes: WP_078486167.1

60. 2-acyl-glycerophospho-glycerol acyltransferase (n-C18:0)
   2-Acyl-sn-glycero-3-phosphoglycerol (n-C18:0) + ATP + Octadecanoate (n-C18:0) => AMP + Phosphatidylglycerol (dioctadecanoyl, n-C18:0) + Diphosphate  (cytosol)
   Genes: WP_078486167.1

61. Acyl-(acyl carrier protein):phosphate acyltransferase (C18:1)
   H+ + Cis-octadec-11-enoyl-[acyl-carrier protein] (n-C18:1) + Phosphate => Acyl carrier protein + Octadecanoyl-phosphate (n-C18:1)  (cytosol)
   Genes: WP_078487873.1 or (WP_078487873.1 and WP_078487875.1)

62. Acyl-phosphate:glycerol-3-phosphate acyltransferase (C18:1)
   Glycerol 3-phosphate + Octadecanoyl-phosphate (n-C18:1) => 1-octadec-11-enoyl-sn-glycerol 3-phosphate + H+ + Phosphate  (cytosol)
   Genes: WP_078486153.1

63. 1-octadec-7-enoyl-sn-glycerol 3-phosphate O-acyltransferase (n-C18:1), EC 2.3.1.51
   1-octadec-11-enoyl-sn-glycerol 3-phosphate + Cis-octadec-11-enoyl-[acyl-carrier protein] (n-C18:1) => Acyl carrier protein + 1,2-dioctadec-11-enoyl-sn-glycerol 3-phosphate  (cytosol)
   Genes: WP_078485795.1

64. CDP-diacylglycerol synthetase (n-C18:1), EC 2.7.7.41
   CTP + H+ + 1,2-dioctadec-11-enoyl-sn-glycerol 3-phosphate => CDP-1,2-dioctadec-11-enoylglycerol + Diphosphate  (cytosol)
   Genes: WP_078486229.1

65. Phosphatidylglycerol synthase (n-C18:1), EC 2.7.8.5
   CDP-1,2-dioctadec-11-enoylglycerol + Glycerol 3-phosphate => CMP + H+ + Phosphatidylglycerophosphate (dioctadec-11-enoyl, n-C18:1)  (cytosol)
   Genes: WP_078488213.1 or WP_078488225.1

66. Phosphatidylglycerol phosphate phosphatase (n-C18:1), EC 3.1.3.27
   H2O + Phosphatidylglycerophosphate (dioctadec-11-enoyl, n-C18:1) => Phosphatidylglycerol (dioctadec-11-enoyl, n-C18:1) + Phosphate  (cytosol)
   Genes: WP_078486529.1

67. Phosphatidylserine syntase (n-C18:1), EC 2.7.8.8
   CDP-1,2-dioctadec-11-enoylglycerol + L-Serine => CMP + H+ + Phosphatidylserine (dioctadec-11-enoyl, n-C18:1)  (cytosol)
   Genes: WP_078488142.1

68. Phosphatidylserine decarboxylase (n-C18:1), EC 4.1.1.65
   H+ + Phosphatidylserine (dioctadec-11-enoyl, n-C18:1) => CO2 + Phosphatidylethanolamine (dioctadec-11-enoyl, n-C18:1)  (cytosol)
   Genes: WP_078488298.1

69. Acylphosphatase (C18:1)
   H2O + Octadecanoyl-phosphate (n-C18:1) => 2 H+ + Octadecenoate (n-C18:1) + Phosphate  (cytosol)
   Genes: WP_078487140.1

70. Diacylglycerol kinase (n-C12:0)
   1,2-Diacyl-sn-glycerol (didodecanoyl, n-C12:0) + ATP => ADP + H+ + 1,2-didodecanoyl-sn-glycerol 3-phosphate  (cytosol)
   Genes: WP_078487039.1

71. Diacylglycerol kinase (n-C14:0)
   1,2-Diacyl-sn-glycerol (ditetradecanoyl, n-C14:0) + ATP => ADP + H+ + 1,2-ditetradecanoyl-sn-glycerol 3-phosphate  (cytosol)
   Genes: WP_078487039.1

72. Diacylglycerol kinase (n-C14:1)
   1,2-Diacyl-sn-glycerol (ditetradec-7-enoyl, n-C14:1) + ATP => ADP + H+ + 1,2-ditetradec-7-enoyl-sn-glycerol 3-phosphate  (cytosol)
   Genes: WP_078487039.1

73. Diacylglycerol kinase (n-C16:0), EC 2.7.1.107
   1,2-Diacyl-sn-glycerol (dihexadecanoyl, n-C16:0) + ATP => ADP + H+ + 1,2-dihexadecanoyl-sn-glycerol 3-phosphate  (cytosol)
   Genes: WP_078487039.1

74. Diacylglycerol kinase (n-C16:1)
   1,2-Diacyl-sn-glycerol (dihexadec-9-enoyl, n-C16:1) + ATP => ADP + H+ + 1,2-dihexadec-9-enoyl-sn-glycerol 3-phosphate  (cytosol)
   Genes: WP_078487039.1

75. Diacylglycerol kinase (n-C18:0)
   1,2-Diacyl-sn-glycerol (dioctadecanoyl, n-C18:0) + ATP => ADP + H+ + 1,2-dioctadecanoyl-sn-glycerol 3-phosphate  (cytosol)
   Genes: WP_078487039.1

76. Diacylglycerol kinase (n-C18:1)
   1,2-Diacyl-sn-glycerol (dioctadec-11-enoyl, n-C18:1) + ATP => ADP + H+ + 1,2-dioctadec-11-enoyl-sn-glycerol 3-phosphate  (cytosol)
   Genes: WP_078487039.1

77. Glycerol-3-phosphate dehydrogenase (NADP), EC 1.1.1.94
   Dihydroxyacetone phosphate + H+ + Nicotinamide adenine dinucleotide phosphate - reduced => Glycerol 3-phosphate + Nicotinamide adenine dinucleotide phosphate  (cytosol)
   Genes: WP_078486186.1

78. Glycerol-3-phosphate acyltransferase (C16:0), EC 2.3.1.15
   Glycerol 3-phosphate + Palmitoyl-ACP (n-C16:0ACP) => 1-hexadecanoyl-sn-glycerol 3-phosphate + Acyl carrier protein  (cytosol)
   Genes: WP_078488314.1

79. Glycerol-3-phosphate acyltransferase (C16:1), EC 2.3.1.15
   Glycerol 3-phosphate + Cis-hexadec-9-enoyl-[acyl-carrier protein] (n-C16:1) => 1-hexadec-9-enoyl-sn-glycerol 3-phosphate + Acyl carrier protein  (cytosol)
   Genes: WP_078488314.1

80. Glycerol-3-phosphate acyltransferase (C18:0), EC 2.3.1.15
   Glycerol 3-phosphate + Octadecanoyl-ACP (n-C18:0ACP) => 1-octadecanoyl-sn-glycerol 3-phosphate + Acyl carrier protein  (cytosol)
   Genes: WP_078488314.1

81. Glycerol-3-phosphate acyltransferase (C18:1), EC 2.3.1.15
   Glycerol 3-phosphate + Cis-octadec-11-enoyl-[acyl-carrier protein] (n-C18:1) => 1-octadec-11-enoyl-sn-glycerol 3-phosphate + Acyl carrier protein  (cytosol)
   Genes: WP_078488314.1

82. Lysophospholipase L2 (2-acylglycerophosphoglycerol, n-C14:0)
   2-Acyl-sn-glycero-3-phosphoglycerol (n-C14:0) + H2O => Glycerophosphoglycerol + H+ + Tetradecanoate (n-C14:0)  (cytosol)

83. Glycerophosphodiester phosphodiesterase (Glycerophosphoglycerol), EC 3.1.4.46
   Glycerophosphoglycerol + H2O => Glycerol + Glycerol 3-phosphate + H+  (cytosol)

84. Lysophospholipase L2 (2-acylglycerophosphoglycerol, n-C14:1)
   2-Acyl-sn-glycero-3-phosphoglycerol (n-C14:1) + H2O => Glycerophosphoglycerol + H+ + Tetradecenoate (n-C14:1)  (cytosol)

85. Lysophospholipase L2 (2-acylglycerophosphoglycerol, n-C16:0)
   2-Acyl-sn-glycero-3-phosphoglycerol (n-C16:0) + H2O => Glycerophosphoglycerol + H+ + Hexadecanoate (n-C16:0)  (cytosol)

86. Lysophospholipase L2 (2-acylglycerophosphoglycerol, n-C16:1)
   2-Acyl-sn-glycero-3-phosphoglycerol (n-C16:1) + H2O => Glycerophosphoglycerol + H+ + Hexadecenoate (n-C16:1)  (cytosol)

87. Lysophospholipase L2 (2-acylglycerophosphoglycerol, n-C18:0)
   2-Acyl-sn-glycero-3-phosphoglycerol (n-C18:0) + H2O => Glycerophosphoglycerol + H+ + Octadecanoate (n-C18:0)  (cytosol)

88. Lysophospholipase L2 (2-acylglycerophosphoglycerol, n-C18:1)
   2-Acyl-sn-glycero-3-phosphoglycerol (n-C18:1) + H2O => Glycerophosphoglycerol + H+ + Octadecenoate (n-C18:1)  (cytosol)

89. Phosphatidylglycerol phosphate phosphatase (periplasm, n-C14:0), EC 3.1.3.27
   H2O + Phosphatidylglycerophosphate (didodecanoyl, n-C12:0) => Phosphatidylglycerol (didodecanoyl, n-C12:0) + Phosphate  (periplasm)
   Genes: WP_078486529.1

90. Cardiolipin synthase (periplasmic, n-C12:0)
   2 Phosphatidylglycerol (didodecanoyl, n-C12:0) <=> Cardiolipin (tetradodecanoyl, n-C12:0) + Glycerol  (periplasm)

91. Cardiolipin hydrolase (periplasm, n-C12:0)
   Cardiolipin (tetradodecanoyl, n-C12:0) + H2O => H+ + 1,2-didodecanoyl-sn-glycerol 3-phosphate + Phosphatidylglycerol (didodecanoyl, n-C12:0)  (periplasm)

92. Phosphatidate phosphatase (periplasmic, n-C12:0)
   H2O + 1,2-didodecanoyl-sn-glycerol 3-phosphate => 1,2-Diacyl-sn-glycerol (didodecanoyl, n-C12:0) + Phosphate  (periplasm)

93. Phospholipase A1 (phosphatidylglycerol, n-C12:0) (periplasm)
   H2O + Phosphatidylglycerol (didodecanoyl, n-C12:0) => 2-Acyl-sn-glycero-3-phosphoglycerol (n-C12:0) + Dodecanoate (n-C12:0) + H+  (periplasm)

94. Cardiolipin synthase (periplasmic, n-C14:0)
   2 Phosphatidylglycerol (ditetradecanoyl, n-C14:0) <=> Cardiolipin (tetratetradecanoyl, n-C14:0) + Glycerol  (periplasm)

95. Cardiolipin hydrolase (periplasm, n-C14:0)
   Cardiolipin (tetratetradecanoyl, n-C14:0) + H2O => H+ + 1,2-ditetradecanoyl-sn-glycerol 3-phosphate + Phosphatidylglycerol (ditetradecanoyl, n-C14:0)  (periplasm)

96. Phosphatidate phosphatase (periplasmic, n-C14:0)
   H2O + 1,2-ditetradecanoyl-sn-glycerol 3-phosphate => 1,2-Diacyl-sn-glycerol (ditetradecanoyl, n-C14:0) + Phosphate  (periplasm)

97. Phospholipase A1 (phosphatidylglycerol, n-C14:0) (periplasm)
   H2O + Phosphatidylglycerol (ditetradecanoyl, n-C14:0) => 2-Acyl-sn-glycero-3-phosphoglycerol (n-C14:0) + H+ + Tetradecanoate (n-C14:0)  (periplasm)

98. Cardiolipin synthase (periplasmic, n-C14:1)
   2 Phosphatidylglycerol (ditetradec-7-enoyl, n-C14:1) <=> Cardiolipin (tetratetradec-7-enoyl, n-C14:1) + Glycerol  (periplasm)

99. Cardiolipin hydrolase (periplasm, n-C14:1)
   Cardiolipin (tetratetradec-7-enoyl, n-C14:1) + H2O => H+ + 1,2-ditetradec-7-enoyl-sn-glycerol 3-phosphate + Phosphatidylglycerol (ditetradec-7-enoyl, n-C14:1)  (periplasm)

100. Phosphatidate phosphatase (periplasmic, n-C14:1)
   H2O + 1,2-ditetradec-7-enoyl-sn-glycerol 3-phosphate => 1,2-Diacyl-sn-glycerol (ditetradec-7-enoyl, n-C14:1) + Phosphate  (periplasm)

101. Phospholipase A1 (phosphatidylglycerol, n-C14:1) (periplasm)
   H2O + Phosphatidylglycerol (ditetradec-7-enoyl, n-C14:1) => 2-Acyl-sn-glycero-3-phosphoglycerol (n-C14:1) + H+ + Tetradecenoate (n-C14:1)  (periplasm)

102. Cardiolipin synthase (periplasmic, n-C16:0)
   2 Phosphatidylglycerol (dihexadecanoyl, n-C16:0) <=> Cardiolipin (tetrahexadecanoyl, n-C16:0) + Glycerol  (periplasm)

103. Cardiolipin hydrolase (periplasm, n-C16:0)
   Cardiolipin (tetrahexadecanoyl, n-C16:0) + H2O => H+ + 1,2-dihexadecanoyl-sn-glycerol 3-phosphate + Phosphatidylglycerol (dihexadecanoyl, n-C16:0)  (periplasm)

104. Phosphatidate phosphatase (periplasmic, n-C16:0), EC 3.1.3.4
   H2O + 1,2-dihexadecanoyl-sn-glycerol 3-phosphate => 1,2-Diacyl-sn-glycerol (dihexadecanoyl, n-C16:0) + Phosphate  (periplasm)

105. Phospholipase A1 (phosphatidylglycerol, n-C16:0) (periplasm)
   H2O + Phosphatidylglycerol (dihexadecanoyl, n-C16:0) => 2-Acyl-sn-glycero-3-phosphoglycerol (n-C16:0) + H+ + Hexadecanoate (n-C16:0)  (periplasm)

106. Cardiolipin synthase (periplasmic, n-C16:1)
   2 Phosphatidylglycerol (dihexadec-9-enoyl, n-C16:1) <=> Cardiolipin (tetrahexadec-9-enoyl, n-C16:1) + Glycerol  (periplasm)

107. Cardiolipin hydrolase (periplasm, n-C16:1)
   Cardiolipin (tetrahexadec-9-enoyl, n-C16:1) + H2O => H+ + 1,2-dihexadec-9-enoyl-sn-glycerol 3-phosphate + Phosphatidylglycerol (dihexadec-9-enoyl, n-C16:1)  (periplasm)

108. Phosphatidate phosphatase (periplasmic, n-C16:1)
   H2O + 1,2-dihexadec-9-enoyl-sn-glycerol 3-phosphate => 1,2-Diacyl-sn-glycerol (dihexadec-9-enoyl, n-C16:1) + Phosphate  (periplasm)

109. Phospholipase A1 (phosphatidylglycerol, n-C16:1) (periplasm)
   H2O + Phosphatidylglycerol (dihexadec-9-enoyl, n-C16:1) => 2-Acyl-sn-glycero-3-phosphoglycerol (n-C16:1) + H+ + Hexadecenoate (n-C16:1)  (periplasm)

110. Cardiolipin synthase (periplasmic, n-C18:0)
   2 Phosphatidylglycerol (dioctadecanoyl, n-C18:0) <=> Cardiolipin (tetraoctadecanoyl, n-C18:0) + Glycerol  (periplasm)

111. Cardiolipin hydrolase (periplasm, n-C18:0)
   Cardiolipin (tetraoctadecanoyl, n-C18:0) + H2O => H+ + 1,2-dioctadecanoyl-sn-glycerol 3-phosphate + Phosphatidylglycerol (dioctadecanoyl, n-C18:0)  (periplasm)

112. Phosphatidate phosphatase (periplasmic, n-C18:0)
   H2O + 1,2-dioctadecanoyl-sn-glycerol 3-phosphate => 1,2-Diacyl-sn-glycerol (dioctadecanoyl, n-C18:0) + Phosphate  (periplasm)

113. Phospholipase A1 (phosphatidylglycerol, n-C18:0) (periplasm)
   H2O + Phosphatidylglycerol (dioctadecanoyl, n-C18:0) => 2-Acyl-sn-glycero-3-phosphoglycerol (n-C18:0) + H+ + Octadecanoate (n-C18:0)  (periplasm)

114. Cardiolipin synthase (periplasmic, n-C18:1)
   2 Phosphatidylglycerol (dioctadec-11-enoyl, n-C18:1) <=> Cardiolipin (tetraoctadec-11-enoyl, n-C18:1) + Glycerol  (periplasm)

115. Cardiolipin hydrolase (periplasm, n-C18:1)
   Cardiolipin (tetraoctadec-11-enoyl, n-C18:1) + H2O => H+ + 1,2-dioctadec-11-enoyl-sn-glycerol 3-phosphate + Phosphatidylglycerol (dioctadec-11-enoyl, n-C18:1)  (periplasm)

116. Phosphatidate phosphatase (periplasmic, n-C18:1)
   H2O + 1,2-dioctadec-11-enoyl-sn-glycerol 3-phosphate => 1,2-Diacyl-sn-glycerol (dioctadec-11-enoyl, n-C18:1) + Phosphate  (periplasm)

117. Phospholipase A1 (phosphatidylglycerol, n-C18:1) (periplasm)
   H2O + Phosphatidylglycerol (dioctadec-11-enoyl, n-C18:1) => 2-Acyl-sn-glycero-3-phosphoglycerol (n-C18:1) + H+ + Octadecenoate (n-C18:1)  (periplasm)

118. Phosphatidylglycerol phosphate phosphatase (periplasm, n-C14:0)
   H2O + Phosphatidylglycerophosphate (ditetradecanoyl, n-C14:0) => Phosphatidylglycerol (ditetradecanoyl, n-C14:0) + Phosphate  (periplasm)
   Genes: WP_078486529.1

119. Phosphatidylglycerol phosphate phosphatase (periplasm, n-C14:1)
   H2O + Phosphatidylglycerophosphate (ditetradec-7-enoyl, n-C14:1) => Phosphatidylglycerol (ditetradec-7-enoyl, n-C14:1) + Phosphate  (periplasm)
   Genes: WP_078486529.1

120. Phosphatidylglycerol phosphate phosphatase (periplasm, n-C16:0), EC 3.1.3.27
   H2O + Phosphatidylglycerophosphate (dihexadecanoyl, n-C16:0) => Phosphatidylglycerol (dihexadecanoyl, n-C16:0) + Phosphate  (periplasm)
   Genes: WP_078486529.1

121. Phosphatidylglycerol phosphate phosphatase (periplasm, n-C16:1), EC 3.1.3.27
   H2O + Phosphatidylglycerophosphate (dihexadec-9-enoyl, n-C16:1) => Phosphatidylglycerol (dihexadec-9-enoyl, n-C16:1) + Phosphate  (periplasm)
   Genes: WP_078486529.1

122. Phosphatidylglycerol phosphate phosphatase (periplasm, n-C18:0), EC 3.1.3.27
   H2O + Phosphatidylglycerophosphate (dioctadecanoyl, n-C18:0) => Phosphatidylglycerol (dioctadecanoyl, n-C18:0) + Phosphate  (periplasm)
   Genes: WP_078486529.1

123. Phosphatidylglycerol phosphate phosphatase (periplasm, n-C18:1), EC 3.1.3.27
   H2O + Phosphatidylglycerophosphate (dioctadec-11-enoyl, n-C18:1) => Phosphatidylglycerol (dioctadec-11-enoyl, n-C18:1) + Phosphate  (periplasm)
   Genes: WP_078486529.1

124. Phospholipase A1 (phosphatidylethanolamine, n-C12:0) (periplasm)
   H2O + Phosphatidylethanolamine (didodecanoyl, n-C12:0) => 2-Acyl-sn-glycero-3-phosphoethanolamine (n-C12:0) + Dodecanoate (n-C12:0) + H+  (periplasm)

125. Phospholipase A1 (phosphatidylethanolamine, n-C14:0) (periplasm)
   H2O + Phosphatidylethanolamine (ditetradecanoyl, n-C14:0) => 2-Acyl-sn-glycero-3-phosphoethanolamine (n-C14:0) + H+ + Tetradecanoate (n-C14:0)  (periplasm)

126. Phospholipase A1 (phosphatidylethanolamine, n-C14:1) (periplasm)
   H2O + Phosphatidylethanolamine (ditetradec-7-enoyl, n-C14:1) => 2-Acyl-sn-glycero-3-phosphoethanolamine (n-C14:1) + H+ + Tetradecenoate (n-C14:1)  (periplasm)

127. Phospholipase A2 (phosphatidylethanolamine, n-C12:0) (periplasm)
   H2O + Phosphatidylethanolamine (didodecanoyl, n-C12:0) => 1-Acyl-sn-glycero-3-phosphoethanolamine (n-C12:0) + Dodecanoate (n-C12:0) + H+  (periplasm)

128. Lysophospholipase L1 (2-acylglycerophosphoethanolamine, n-C12:0) (periplasm)
   1-Acyl-sn-glycero-3-phosphoethanolamine (n-C12:0) + H2O => Dodecanoate (n-C12:0) + Sn-Glycero-3-phosphoethanolamine + H+  (periplasm)

129. Phospholipase A2 (phosphatidylethanolamine, n-C16:0) (periplasm)
   H2O + Phosphatidylethanolamine (dihexadecanoyl, n-C16:0) => 1-Acyl-sn-glycero-3-phosphoethanolamine (n-C16:0) + H+ + Hexadecanoate (n-C16:0)  (periplasm)

130. Lysophospholipase L1 (2-acylglycerophosphoethanolamine, n-C16:0) (periplasm)
   1-Acyl-sn-glycero-3-phosphoethanolamine (n-C16:0) + H2O => Sn-Glycero-3-phosphoethanolamine + H+ + Hexadecanoate (n-C16:0)  (periplasm)

131. Phospholipase A2 (phosphatidylethanolamine, n-C18:0) (periplasm)
   H2O + Phosphatidylethanolamine (dioctadecanoyl, n-C18:0) => 1-Acyl-sn-glycero-3-phosphoethanolamine (n-C18:0) + H+ + Octadecanoate (n-C18:0)  (periplasm)

132. Lysophospholipase L1 (2-acylglycerophosphoethanolamine, n-C18:0) (periplasm)
   1-Acyl-sn-glycero-3-phosphoethanolamine (n-C18:0) + H2O => Sn-Glycero-3-phosphoethanolamine + H+ + Octadecanoate (n-C18:0)  (periplasm)

133. Sulfite reductase
   5 H+ + 3 Nicotinamide adenine dinucleotide - reduced + Sulfite => 3 H2O + Hydrogen sulfide + 3 Nicotinamide adenine dinucleotide  (cytosol)